One subsystem of Phyllobacterium_sp__MAG_01__testmultiplegenomes_RAST_fbamodel_SEED_model (TheMEMOLab/SalmonMicrobialGenomeAtlas_SMGA), a genome-scale metabolic model of Phyllobacterium sp.: 16 reactions and 25 genes.
The model file names no subsystems; reactions are grouped by the subsystem or pathway that their identifiers have in BiGG, VMH, KEGG or MetaCyc, so a group may be only a fragment of its pathway.

1. ATP oxaloacetate carboxy lyase transphosphorylatingphosphoenolpyruvate forming, EC 4.1.1.49
   ATP + Oxaloacetate → ADP + CO2 + Phosphoenolpyruvate  (cytosol_0)
   Genes: Phyllobacterium_sp._MAG_01__testmultiplegenomes.RAST.CDS.1151

2. ATP pyruvate 2 O phosphotransferase, EC 2.7.1.40
   ADP + Phosphoenolpyruvate + H+ → ATP + Pyruvate  (cytosol_0)
   Genes: Phyllobacterium_sp._MAG_01__testmultiplegenomes.RAST.CDS.1833

3. (S)-Lactate:NAD+ oxidoreductase, EC 1.1.1.27
   NAD + L-Lactate ⇌ NADH + Pyruvate + H+  (cytosol_0)
   Genes: Phyllobacterium_sp._MAG_01__testmultiplegenomes.RAST.CDS.4073

4. pyruvate thiamin diphosphate acetaldehydetransferase decarboxylating, EC 1.2.4.1, 2.2.1.6, 4.1.1.1
   Pyruvate + TPP + H+ → CO2 + 2-Hydroxyethyl-ThPP  (cytosol_0)
   Genes: Phyllobacterium_sp._MAG_01__testmultiplegenomes.RAST.CDS.2104 or (Phyllobacterium_sp._MAG_01__testmultiplegenomes.RAST.CDS.2819 and Phyllobacterium_sp._MAG_01__testmultiplegenomes.RAST.CDS.2818)

5. 2-(alpha-Hydroxyethyl)thiamine diphosphate:lipoamide, EC 1.2.4.1
   Lipoamide + 2-Hydroxyethyl-ThPP → TPP + S-Acetyldihydrolipoamide  (cytosol_0)
   Genes: Phyllobacterium_sp._MAG_01__testmultiplegenomes.RAST.CDS.2819 and Phyllobacterium_sp._MAG_01__testmultiplegenomes.RAST.CDS.2818

6. acetyl-CoA:enzyme N6-(dihydrolipoyl)lysine S-acetyltransferase, EC 2.3.1.12
   CoA + S-Acetyldihydrolipoamide → Acetyl-CoA + Dihydrolipoamide  (cytosol_0)
   Genes: Phyllobacterium_sp._MAG_01__testmultiplegenomes.RAST.CDS.2820

7. 2 phospho D glycerate hydro lyase phosphoenolpyruvate forming, EC 4.2.1.11
   2-Phospho-D-glycerate ⇌ H2O + Phosphoenolpyruvate  (cytosol_0)
   Genes: Phyllobacterium_sp._MAG_01__testmultiplegenomes.RAST.CDS.2815

8. 2-Phospho-D-glycerate 2,3-phosphomutase, EC 5.4.2.1, 5.4.2.11, 5.4.2.12
   2-Phospho-D-glycerate ⇌ 3-Phosphoglycerate  (cytosol_0)
   Genes: Phyllobacterium_sp._MAG_01__testmultiplegenomes.RAST.CDS.1940 or Phyllobacterium_sp._MAG_01__testmultiplegenomes.RAST.CDS.2417

9. Ethanol:NAD+ oxidoreductase, EC 1.1.1.1, 1.1.1.71
   NAD + Ethanol ⇌ NADH + H+ + Acetaldehyde  (cytosol_0)
   Genes: Phyllobacterium_sp._MAG_01__testmultiplegenomes.RAST.CDS.1311 or Phyllobacterium_sp._MAG_01__testmultiplegenomes.RAST.CDS.1783

10. Acetaldehyde:NAD+ oxidoreductase, EC 1.2.1.3, 1.2.1.5
   H2O + NAD + Acetaldehyde → NADH + Acetate + 2 H+  (cytosol_0)
   Genes: Phyllobacterium_sp._MAG_01__testmultiplegenomes.RAST.CDS.1837 or Phyllobacterium_sp._MAG_01__testmultiplegenomes.RAST.CDS.3725 or Phyllobacterium_sp._MAG_01__testmultiplegenomes.RAST.CDS.1041 or Phyllobacterium_sp._MAG_01__testmultiplegenomes.RAST.CDS.3244 or Phyllobacterium_sp._MAG_01__testmultiplegenomes.RAST.CDS.1501 or Phyllobacterium_sp._MAG_01__testmultiplegenomes.RAST.CDS.1675 or Phyllobacterium_sp._MAG_01__testmultiplegenomes.RAST.CDS.1128

11. Acetaldehyde:NADP+ oxidoreductase, EC 1.2.1.3, 1.2.1.4, 1.2.1.5
   H2O + NADP + Acetaldehyde → NADPH + Acetate + 2 H+  (cytosol_0)
   Genes: Phyllobacterium_sp._MAG_01__testmultiplegenomes.RAST.CDS.1980

12. D glyceraldehyde 3 phosphate aldose ketose isomerase, EC 5.3.1.1
   Glycerone-phosphate → Glyceraldehyde3-phosphate  (cytosol_0)
   Genes: unknown gene

13. D-Glyceraldehyde-3-phosphate:NAD+ oxidoreductase(phosphorylating), EC 1.2.1.12, 1.2.1.59
   NAD + Phosphate + Glyceraldehyde3-phosphate ⇌ NADH + H+ + 1,3-Bisphospho-D-glycerate  (cytosol_0)
   Genes: Phyllobacterium_sp._MAG_01__testmultiplegenomes.RAST.CDS.1383

14. ATP:3-phospho-D-glycerate 1-phosphotransferase, EC 2.7.2.3
   1,3-Bisphospho-D-glycerate + ADP → ATP + 3-Phosphoglycerate  (cytosol_0)
   Genes: unknown gene

15. alpha-D-Glucose 1-phosphate 1,6-phosphomutase, EC 5.4.2.2, 5.4.2.5
   D-glucose-6-phosphate → Glucose-1-phosphate  (cytosol_0)
   Genes: Phyllobacterium_sp._MAG_01__testmultiplegenomes.RAST.CDS.3382 or Phyllobacterium_sp._MAG_01__testmultiplegenomes.RAST.CDS.4168

16. D glucose 1 epimerase, EC 5.1.3.3
   D-Glucose ⇌ beta-D-Glucose  (cytosol_0)
   Genes: Phyllobacterium_sp._MAG_01__testmultiplegenomes.RAST.CDS.340 or Phyllobacterium_sp._MAG_01__testmultiplegenomes.RAST.CDS.1790

Subsystem: Glycolysis / Gluconeogenesis